Cell wall organisation > lignin > monolignol glycosylation and deglycosylation > coniferin beta-glucosidase
Manihot esculenta, MapMan bin assignment (MapMan store resource 540)

Identifier: 21.6.3.2
Parent bin: Cell wall organisation > lignin > monolignol glycosylation and deglycosylation

Genes assigned to this bin (4):
- LOC110612024 (beta-glucosidase 18)
- LOC110603741 (beta-glucosidase 45)
- LOC110602151 (beta-glucosidase 18)
- LOC110610589 (beta-glucosidase 18)
